L-arginine degradation via ADI pathway in Mycolicibacterium austroafricanum

Class: Amino-acid degradation. Proteins placed by automatic annotation (unreviewed entries).

Sub-pathway: carbamoyl phosphate from L-arginine
Step 1 of 2: arginine deiminase (EC 3.5.3.6). Genes: arcA_1 (AELLOGFF_01486, A0A5S9R5P7), arcA_2 (AELLOGFF_01723, A0A5S9R8I2)
  L-arginine + H2O = L-citrulline + NH4(+) [RHEA:19597]
